Organism: Talaromyces islandicus. Proteins placed by automatic annotation (unreviewed entries).

Other members. Genes: PISL3812_04318 (A0A0U1LXB0), PISL3812_08390 (A0A0U1M7K2)

Pathway: sphingolipid metabolism (lipid metabolism) in Talaromyces islandicus.
